# Exiguobacterium acetylicum SI17

Carbohydrate-active enzymes of this genome, by CAZy family (locus or protein name [GenBank protein]).
Taxonomy ID: 41170
Lineage: cellular organisms; Bacteria; Bacillati; Bacillota; Bacilli; Caryophanales; Caryophanales incertae sedis; Caryophanales Family XII. Incertae Sedis; Exiguobacterium
Glycoside Hydrolases (GH) in 35 proteins; GlycosylTransferases (GT) in 28 proteins; Polysaccharide Lyases (PL) in 1 proteins; Carbohydrate Esterases (CE) in 4 proteins; Carbohydrate-Binding Modules (CBM) in 8 proteins

GH1
  KKI46_09325 (BglA) [QWB28802.1]
  KKI46_01930 [QWB30457.1]
  KKI46_09160 (AscB) [QWB28772.1]
  KKI46_16965 [QWB31823.1]
  KKI46_14800 [QWB29841.1]
GH3
  KKI46_16250 [QWB30103.1]
  KKI46_06330 (NagZ) [QWB31266.1]
  KKI46_05100 [QWB31033.1]
GH13
  KKI46_13815 [QWB29655.1]
  KKI46_01620 [QWB31643.1]
  KKI46_04685 [QWB30954.1]
  KKI46_04170 [QWB30862.1]
  KKI46_14670 (TreC) [QWB29817.1]
  KKI46_09840 [QWB28899.1]
  KKI46_05290 (AmyS) [QWB31067.1]
GH16+CBM4+CBM4+CBM4
  KKI46_01935 [QWB30458.1]
GH23
  KKI46_17055 [QWB31942.1]
  KKI46_16525 [QWB31896.1]
GH31
  KKI46_06595 [QWB31314.1]
GH32
  KKI46_03950 [QWB30820.1]
GH36
  KKI46_02190 [QWB30508.1]
  KKI46_07290 [QWB31705.1]
GH42
  KKI46_02185 [QWB30507.1]
GH57
  KKI46_04730 [QWB30963.1]
GH65
  KKI46_04180 [QWB30864.1]
GH70
  KKI46_14365 [QWB29758.1]
GH73
  KKI46_13870 [QWB29665.1]
  KKI46_05160 [QWB31043.1]
GH170
  KKI46_06795 [QWB31351.1]
GHnc
  KKI46_06610 [QWB31317.1]
GT2
  KKI46_13655 [QWB29624.1]
  KKI46_12615 [QWB29426.1]
  KKI46_01105 [QWB30297.1]
  KKI46_04110 [QWB30852.1]
  KKI46_04405 [QWB30906.1]
  KKI46_11860 [QWB29281.1]
  KKI46_07100 [QWB31406.1]
  KKI46_14290 [QWB29744.1]
  KKI46_15355 [QWB29934.1]
GT4
  KKI46_07095 [QWB31405.1]
  KKI46_10070 (BshA) [QWB28942.1]
  KKI46_01110 [QWB30298.1]
  KKI46_04420 [QWB30907.1]
  KKI46_13970 [QWB29683.1]
  KKI46_07050 [QWB31396.1]
  KKI46_04415 [QWB31669.1]
GT5
  KKI46_03770 (GlgA) [QWB30784.1]
GT26
  KKI46_15645 [QWB29989.1]
GT28
  KKI46_10965 (MurG) [QWB29113.1]
  KKI46_07690 [QWB31514.1]
GT35
  KKI46_03775 [QWB30785.1]
GT51
  KKI46_12325 [QWB29369.1]
  KKI46_09990 [QWB28929.1]
  KKI46_03755 [QWB30781.1]
GT119
  KKI46_11360 [QWB29189.1]
  KKI46_11125 [QWB29142.1]
GTnc
  KKI46_14280 [QWB29742.1]
  KKI46_14285 [QWB29743.1]
PL9
  KKI46_09045 [QWB28750.1]
CE4
  KKI46_07695 [QWB31515.1]
  KKI46_02875 [QWB30635.1]
CE4+CBM50+CBM50
  KKI46_02795 [QWB30620.1]
CE9
  KKI46_02715 (NagA) [QWB30605.1]
CBM34+GH13
  KKI46_04150 [QWB30859.1]
  KKI46_09585 [QWB28853.1]
CBM41+CBM41+CBM48+GH13
  KKI46_04465 (PulA) [QWB30916.1]
CBM48+GH13
  KKI46_15460 (PulA) [QWB31777.1]
  KKI46_12465 (PulA) [QWB29397.1]